Coenzyme metabolism > prenylquinone biosynthesis > plastoquinone biosynthesis > homogentisate solanesyltransferase (HST)
Cucumis sativus L., MapMan bin assignment (PLAZA 5.0)

Identifier: 7.8.4.1
Parent bin: Coenzyme metabolism > prenylquinone biosynthesis > plastoquinone biosynthesis

Genes assigned to this bin (2):
- CsaV3_3G038460
- CsaV3_3G038470
